Histidine metabolism - Bacillus cabrialesii
KEGG pathway bcab00340
Organism: Bacillus cabrialesii (Prokaryotes > Bacteria > Bacilli > Bacillus)
Genes are placed on KEGG's reference pathway by orthology. The organism may not use every step.
Class: Metabolism > Amino acid metabolism

Histidine biosynthesis, PRPP => histidine (module M00026, complete in this genome)
(1) 5-Phospho-alpha-D-ribose 1-diphosphate <=> 1-(5-Phospho-D-ribosyl)-ATP. 1-(5-Phospho-D-ribosyl)-ATP + Diphosphate <=> ATP + 5-Phospho-alpha-D-ribose 1-diphosphate (R01071, EC 2.4.2.17). Catalysed by ATP phosphoribosyltransferase: hisG (EFK13_17940); ATP phosphoribosyltransferase regulatory subunit: EFK13_17945.
(2) 1-(5-Phospho-D-ribosyl)-ATP => Phosphoribosyl-AMP. 1-(5-Phospho-D-ribosyl)-ATP + H2O <=> Phosphoribosyl-AMP + Diphosphate (R04035, EC 3.6.1.31). Catalysed by phosphoribosyl-AMP cyclohydrolase / phosphoribosyl-ATP pyrophosphohydrolase: hisIE (EFK13_17910).
(3) Phosphoribosyl-AMP => 5-(5-Phospho-D-ribosylaminoformimino)-1-(5-phosphoribosyl)-imidazole-4-carboxamide. Phosphoribosyl-AMP + H2O <=> 5-(5-Phospho-D-ribosylaminoformimino)-1-(5-phosphoribosyl)-imidazole-4-carboxamide (R04037, EC 3.5.4.19). Catalysed by phosphoribosyl-AMP cyclohydrolase / phosphoribosyl-ATP pyrophosphohydrolase: hisIE.
(4) 5-(5-Phospho-D-ribosylaminoformimino)-1-(5-phosphoribosyl)-imidazole-4-carboxamide <=> N-(5'-Phospho-D-1'-ribulosylformimino)-5-amino-1-(5''-phospho-D-ribosyl)-4-imidazolecarboxamide (R04640, EC 5.3.1.16). Catalysed by phosphoribosylformimino-5-aminoimidazole carboxamide ribotide isomerase: hisA (EFK13_17920).
(5) N-(5'-Phospho-D-1'-ribulosylformimino)-5-amino-1-(5''-phospho-D-ribosyl)-4-imidazolecarboxamide => D-erythro-1-(Imidazol-4-yl)glycerol 3-phosphate. N-(5'-Phospho-D-1'-ribulosylformimino)-5-amino-1-(5''-phospho-D-ribosyl)-4-imidazolecarboxamide + L-Glutamine <=> D-erythro-1-(Imidazol-4-yl)glycerol 3-phosphate + 1-(5'-Phosphoribosyl)-5-amino-4-imidazolecarboxamide + L-Glutamate (R04558, EC 4.3.2.10). Catalysed by imidazole glycerol-phosphate synthase subunit HisF: hisF (EFK13_17915); imidazole glycerol-phosphate synthase subunit HisH: hisH (EFK13_17925).
(6) D-erythro-1-(Imidazol-4-yl)glycerol 3-phosphate => 3-(Imidazol-4-yl)-2-oxopropyl phosphate. D-erythro-1-(Imidazol-4-yl)glycerol 3-phosphate <=> 3-(Imidazol-4-yl)-2-oxopropyl phosphate + H2O (R03457, EC 4.2.1.19). Catalysed by imidazoleglycerol-phosphate dehydratase: hisB (EFK13_17930).
(7) 3-(Imidazol-4-yl)-2-oxopropyl phosphate <=> L-Histidinol phosphate. L-Histidinol phosphate + 2-Oxoglutarate <=> 3-(Imidazol-4-yl)-2-oxopropyl phosphate + L-Glutamate (R03243, EC 2.6.1.9). Catalysed by histidinol-phosphate aminotransferase: hisC (EFK13_11470).
(8) L-Histidinol phosphate => L-Histidinol. L-Histidinol phosphate + H2O <=> L-Histidinol + Orthophosphate (R03013, EC 3.1.3.15). Catalysed by histidinol-phosphatase (PHP family): hisJ (EFK13_15065).
(9) L-Histidinol => L-Histidinal. L-Histidinol + NAD+ <=> L-Histidinal + NADH + H+ (R03012, EC 1.1.1.23). Catalysed by histidinol dehydrogenase: hisD (EFK13_17935).
(10) L-Histidinal => L-Histidine. L-Histidinal + H2O + NAD+ <=> L-Histidine + NADH + H+ (R01163, EC 1.1.1.23). Catalysed by histidinol dehydrogenase: hisD.

Further reactions
  Imidazole-4-acetaldehyde => Imidazole-4-acetate. Imidazole-4-acetaldehyde + NAD+ + H2O <=> Imidazole-4-acetate + NADH + H+ (R04065, EC 1.2.1.3). Catalysed by aldehyde dehydrogenase (NAD+): dhaS (EFK13_10685), EFK13_19530, EFK13_19975, EFK13_20470.

Modules complete in this genome
  Histidine biosynthesis, PRPP => histidine (M00026)
